Organism: Eragrostis curvula
Source: MapMan bin assignment (PLAZA 5.0)

Chaperone component (4):
EJB05_54101, EJB05_20491, EJB05_54606, EJB05_20474

Membrane anchor component PEX3 (2):
EJB05_42553 EJB05_42572

PEX3-recruiting component PEX16 (1):
EJB05_25416

MapMan bin: Protein translocation > peroxisome > PEX19 insertion system
Identifier: 23.4.2
Parent bin: Protein translocation > peroxisome
Child terms with annotated genes: Protein translocation > peroxisome > PEX19 insertion system > chaperone component PEX19 (4); Protein translocation > peroxisome > PEX19 insertion system > membrane anchor component PEX3 (2); Protein translocation > peroxisome > PEX19 insertion system > PEX3-recruiting component PEX16 (1)
